A KEGG organism pathway
Organism: Cyprinus carpio (common carp) (Eukaryotes > Animals > Fishes > Cypriniformes)
Genes are placed on KEGG's reference pathway by orthology. The organism may not use every step.

Interactions and regulation (reference wiring, genes placed by orthology):
* Erastin inhibits the complex of 109060290 [SLC7A11] group (109060290 [SLC7A11], 109066090 [SLC7A11], si:ch73-352p4.8, 109101522 [SLC7A11]) + slc3a2b group (slc3a2b, zgc:158423, 109093027 [SLC3A2], 122137920 [SLC3A2]).
* Sorafenib (USAN/INN) inhibits the complex of 109060290 [SLC7A11] group + slc3a2b group.
* L-Glutamate inhibits the complex of 109060290 [SLC7A11] group + slc3a2b group.
* Sulfasalazine (USP/INN) inhibits the complex of 109060290 [SLC7A11] group + slc3a2b group.
* slc3a2b group binds 109060290 [SLC7A11] group.
* tp53/109070898 [TP53]/109082764 [TP53] represses expression of 109060290 [SLC7A11] group.
* RSL3 inhibits gpx4b/109071199 [GPX4].
* Fe3+ binds tfa.
* tfa binds tfr1b group (tfr1b, tfr1a, tfrc, 109061839 [TFRC]).
* tfr1b group binds tfa.
* pcbp2/109050682 [PCBP2] binds Fe2+.
* 109100970 [VDAC2] group (109100970 [VDAC2], 109100973 [VDAC2], 109048786 [VDAC3], 109091469 [VDAC3], 109095152 [VDAC3], 122138206 [VDAC3]) indirectly activates Hydroxyl radical/Hydrogen peroxide.
* cybb/109061574 [CYBB] indirectly activates Hydroxyl radical/Hydrogen peroxide.
* Fe3+ binds fth1b group (fth1b, 109047183 [FTH1], 109048948 [FTH1], 109050109 [FTH1], 109054930 [FTH1], 109058847 [FTH1], 109064940 [FTH1], 109064941 [FTH1], 109075521 [FTH1], 109080076 [FTH1], 109080089 [FTH1], 109080092 [FTH1], 109080096 [FTH1], 109084530 [FTH1], 122136542 [FTH1]).
* 109045959 [NCOA4]/109100594 [NCOA4] binds fth1b group.

Genes:
* 109045568: long-chain-fatty-acid---CoA ligase [K01897; EC 6.2.1.3]
* 109045959: nuclear receptor coactivator 4 [K09289]
* slc3a2b (109045996): LOW QUALITY PROTEIN: solute carrier family 3 member 2b [K06519]
* 109047183: ferritin, heavy subunit-like [K00522; EC 1.16.3.1]
* 109048698: LOW QUALITY PROTEIN: lysophospholipid acyltransferase 5-like [K13515; EC 2.3.1.23, 2.3.1.-]
* 109048786: voltage-dependent anion-selective channel protein 2-like [K15041]
* 109048948: ferritin, lower subunit-like isoform X1 [K00522; EC 1.16.3.1]
* 109049840: diamine acetyltransferase 1-like isoform X1 [K00657; EC 2.3.1.57]
* 109050109: ferritin, lower subunit-like [K00522; EC 1.16.3.1]
* slc11a2 (109050211): natural resistance-associated macrophage protein 2 [K21398]
* tfr1b (109050630): transferrin receptor 1b isoform X1 [K06503]
* 109050682: poly(rC)-binding protein 2 [K13162]
* hmox1a (109053280): heme oxygenase 1a [K00510; EC 1.14.14.18]
* cp (109053366): LOW QUALITY PROTEIN: ceruloplasmin-like [K13624; EC 1.16.3.1]
* gclc (109053387): glutamate--cysteine ligase catalytic subunit [K11204; EC 6.3.2.2]
* 109054930: ferritin, middle subunit-like [K00522; EC 1.16.3.1]
* 109055279: heme oxygenase 1 [K00510; EC 1.14.14.18]
* map1lc3a (109055349): microtubule-associated proteins 1A/1B light chain 3A [K10435]
* 109055516: long-chain-fatty-acid--CoA ligase 5-like [K01897; EC 6.2.1.3]
* 109055878: zinc transporter ZIP8-like isoform X1 [K14714]
* 109056358: microtubule-associated proteins 1A/1B light chain 3C-like isoform X1 [K10435]
* hmox1b (109057953): heme oxygenase-like [K00510; EC 1.14.14.18]
* 109058299: LOW QUALITY PROTEIN: solute carrier family 40 member 1-like [K14685]
* map1lc3c (109058611): microtubule-associated proteins 1A/1B light chain 3C isoform X2 [K10435]
* 109058847: ferritin heavy chain [K00522; EC 1.16.3.1]
* 109059920: microtubule-associated proteins 1A/1B light chain 3A [K10435]
* 109060290: cystine/glutamate transporter-like [K13869]
* pcbp2 (109061516): poly(rC)-binding protein 2 isoform X1 [K13162]
* 109061574: cytochrome b-245 heavy chain [K21421; EC 1.-.-.-]
* 109061839: transferrin receptor protein 1-like [K06503]
* 109062288: diamine acetyltransferase 1-like [K00657; EC 2.3.1.57]
* 109062289: diamine acetyltransferase 1-like [K00657; EC 2.3.1.57]
* 109064940: ferritin, middle subunit-like [K00522; EC 1.16.3.1]
* 109064941: ferritin heavy chain [K00522; EC 1.16.3.1]
* atg5 (109065423): autophagy protein 5 isoform X1 [K08339]
* 109065425: autophagy protein 5-like [K08339]
* 109065704: zinc transporter ZIP14-like [K14720]
* 109066053: diamine acetyltransferase 2-like isoform X1 [K00657; EC 2.3.1.57]
* 109066090: LOW QUALITY PROTEIN: cystine/glutamate transporter-like [K13869]
* 109066461: diamine acetyltransferase 1-like [K00657; EC 2.3.1.57]
* steap3 (109066839): metalloreductase STEAP3 [K10142; EC 1.16.1.-]
* sat2b (109067356): diamine acetyltransferase 2b [K00657; EC 2.3.1.57]
* si:ch73-352p4.8 (109069508): cystine/glutamate transporter isoform X1 [K13869]
* 109069568: diamine acetyltransferase 1-like [K00657; EC 2.3.1.57]
* slc39a8 (109069998): metal cation symporter ZIP8 [K14714]
* 109070414: natural resistance-associated macrophage protein 2-like [K21398]
* 109070898: cellular tumor antigen p53-like [K04451]
* 109071199: LOW QUALITY PROTEIN: phospholipid hydroperoxide glutathione peroxidase, mitochondrial-like [K05361; EC 1.11.1.12]
* 109072436: solute carrier family 40 member 1-like [K14685]
* 109075521: ferritin, middle subunit-like [K00522; EC 1.16.3.1]
* 109075994: zinc transporter ZIP14-like isoform X1 [K14720]
* 109076916: long-chain-fatty-acid---CoA ligase [K01897; EC 6.2.1.3]
* 109078244: long-chain-fatty-acid--CoA ligase 6-like [K01897; EC 6.2.1.3]
* 109079395: LOW QUALITY PROTEIN: microtubule-associated proteins 1A/1B light chain 3C-like [K10435]
* 109080076: ferritin heavy chain [K00522; EC 1.16.3.1]
* 109080089: ferritin, middle subunit-like [K00522; EC 1.16.3.1]
* 109080092: ferritin, middle subunit-like [K00522; EC 1.16.3.1]
* 109080096: ferritin, middle subunit-like [K00522; EC 1.16.3.1]
* fth1b (109080172): ferritin, heavy polypeptide 1b [K00522; EC 1.16.3.1]
* 109080628: long-chain-fatty-acid--CoA ligase 3-like [K01897; EC 6.2.1.3]
* 109081151: long-chain-fatty-acid--CoA ligase 6-like [K01897; EC 6.2.1.3]
* acsl1b (109081291): long-chain-fatty-acid--CoA ligase 1b [K01897; EC 6.2.1.3]
* 109081746: LOW QUALITY PROTEIN: lysophospholipid acyltransferase 5-like [K13515; EC 2.3.1.23, 2.3.1.-]
* tfa (109082100): transferrin-a [K14736]
* 109082764: cellular tumor antigen p53-like isoform X1 [K04451]
* tp53 (109083614): cellular tumor antigen p53 isoform X1 [K04451]
* 109084530: ferritin, heavy subunit [K00522; EC 1.16.3.1]
* 109084599: long-chain-fatty-acid---CoA ligase [K01897; EC 6.2.1.3]
* 109085167: glutamate---cysteine ligase regulatory subunit [K11205]
* 109085475: LOW QUALITY PROTEIN: ubiquitin-like modifier-activating enzyme ATG7 [K08337]
* 109087519: long-chain-fatty-acid---CoA ligase [K01897; EC 6.2.1.3]
* acsl1 (109091432): long-chain-fatty-acid--CoA ligase 1 [K01897; EC 6.2.1.3]
* 109091469: voltage-dependent anion-selective channel protein 2-like isoform X1 [K15041]
* 109091495: diamine acetyltransferase 2-like isoform X1 [K00657; EC 2.3.1.57]
* zgc:158423 (109092598): 4F2 cell-surface antigen heavy chain [K06519]
* 109093027: 4F2 cell-surface antigen heavy chain-like [K06519]
* 109093300: LOW QUALITY PROTEIN: zinc transporter ZIP8-like [K14714]
* 109095152: voltage-dependent anion-selective channel protein 2-like isoform X1 [K15041]
* gpx4b (109095832): phospholipid hydroperoxide glutathione peroxidase [K05361; EC 1.11.1.12]
* slc40a1 (109096053): solute carrier family 40 member 1 [K14685]
* atg7 (109096613): ubiquitin-like modifier-activating enzyme ATG7 [K08337]
* 109098962: long-chain-fatty-acid---CoA ligase [K01897; EC 6.2.1.3]
* tfr1a (109099116): transferrin receptor 1a isoform X1 [K06503]
* acsl5 (109099956): long-chain-fatty-acid--CoA ligase 5 [K01897; EC 6.2.1.3]
* 109100594: nuclear receptor coactivator 4 [K09289]
* 109100970: voltage-dependent anion-selective channel protein 2-like [K15040]
* 109100973: voltage-dependent anion-selective channel protein 2 [K15040]
* 109101040: diamine acetyltransferase 1-like [K00657; EC 2.3.1.57]
* gss (109101289): glutathione synthetase [K21456; EC 6.3.2.3]
* 109101522: solute carrier family 7 (L-type amino acid transporter), member 11 [K13869]
* 109101903: microtubule-associated proteins 1A/1B light chain 3C-like [K10435]
* tfrc (109102145): transferrin receptor protein 1 [K06503]
* 109102318: glutamate--cysteine ligase catalytic subunit-like isoform X1 [K11204; EC 6.3.2.2]
* acsl4a (109102643): long-chain-fatty-acid--CoA ligase 4 [K01897; EC 6.2.1.3]
* 109106443: long-chain-fatty-acid--CoA ligase 3-like [K01897; EC 6.2.1.3]
* si:ch211-254p10.2 (109106450): solute carrier family 40 member 1 [K14685]
* 109107411: long-chain-fatty-acid--CoA ligase 6-like [K01897; EC 6.2.1.3]
* 109108891: long-chain-fatty-acid--CoA ligase 3-like [K01897; EC 6.2.1.3]
* cybb (109110878): cytochrome b-245 heavy chain [K21421; EC 1.-.-.-]
* acsl1a (109112619): long-chain-fatty-acid--CoA ligase 1a isoform X1 [K01897; EC 6.2.1.3]
* map1lc3b (109113325): microtubule-associated proteins 1A/1B light chain 3B isoform X1 [K10435]
* 122136542: ferritin heavy chain [K00522; EC 1.16.3.1]
* 122137920: 4F2 cell-surface antigen heavy chain-like [K06519]
* 122138206: voltage-dependent anion channel protein 3 [K15041]
* 122145906: glutamate---cysteine ligase regulatory subunit [K11205]

Compounds on the reference map, across all species:
CoA; Acetyl-CoA; L-Glutamate; Hydrogen peroxide; Heme; Glutathione; L-Cysteine; Glutathione disulfide; Isopentenyl diphosphate; Arachidonate; (S)-3-Hydroxy-3-methylglutaryl-CoA; (R)-Mevalonate; L-Cystine; gamma-L-Glutamyl-L-cysteine; Arachidonyl-CoA; alpha-Tocopherol; Ubiquinone-10; Fe2+; Fe3+; (7Z,10Z,13Z,16Z)-Docosatetraenoyl-CoA; Adrenic acid; Hydroxyl radical; Erastin; RSL3; 1-Octadecanoyl-2-(5Z,8Z,11Z,14Z-eicosatetraenoyl)-sn-glycero-3-phosphoethanolamine; 1-Octadecanoyl-2-(7Z,10Z,13Z,16Z-docosatetraenoyl)-sn-glycero-3-phosphoethanolamine; 1-Octadecanoyl-2-(15S-hydroxy-5Z,8Z,11Z,13E-eicosatetraenoyl)-sn-glycero-3-phosphoethanolamine; 1-Octadecanoyl-2-(15S-hydroperoxy-5Z,8Z,11Z,13E-eicosatetraenoyl)-sn-glycero-3-phosphoethanolamine; 1-Octadecanoyl-sn-glycero-3-phosphoethanolamine

This pathway is Ferroptosis - Cyprinus carpio (common carp).
KEGG pathway ccar04216
Class: Cellular Processes > Cell growth and death

Ferroptosis is a regulated form of cell death and characterized by a production of reactive oxygen species (ROS) from accumulated iron and lipid peroxidation. It can be induced by experimental compounds (e.g.,erastin, RSL3) or clinical drugs(e.g., sulfasalazine, sorafenib) in cancer cell and certain normal cells. It is involved in multiple physiological and pathological processes, such as cancer cell death, neurodegenerative disease, tissue damage and acute renal failure.

Related pathways:
* Glutathione metabolism; Terpenoid backbone biosynthesis
